Organism: Lupinus albus
Source: MapMan bin assignment (PLAZA 5.0)

Component NDUFB1 (2):
Lalb_Chr03g0035721 Lalb_Chr19g0129971

Component NDUFB2 (2):
Lalb_Chr10g0094931, Lalb_Chr17g0337811

Component NDUFB3 (1):
Lalb_Chr12g0195891

Component NDUFB4 (1):
Lalb_Chr14g0361711

Component NDUFB7 (2):
Lalb_Chr02g0143381, Lalb_Chr21g0306901

Component NDUFB8 (2):
Lalb_Chr05g0225721, Lalb_Chr09g0334171

Component NDUFB9 (2):
Lalb_Chr08g0246711 Lalb_Chr11g0061301

Component NDUFB10 (2):
Lalb_Chr22g0353061, Lalb_Chr24g0397761

Component NDUFB11 (2):
Lalb_Chr02g0159821 Lalb_Chr21g0319241

MapMan bin: Cellular respiration > oxidative phosphorylation > NADH dehydrogenase complex > non-core modules > beta subcomplex
Identifier: 2.4.1.4.2
Parent bin: Cellular respiration > oxidative phosphorylation > NADH dehydrogenase complex > non-core modules
Child terms with annotated genes: Cellular respiration > oxidative phosphorylation > NADH dehydrogenase complex > non-core modules > beta subcomplex > component NDUFB1 (2); Cellular respiration > oxidative phosphorylation > NADH dehydrogenase complex > non-core modules > beta subcomplex > component NDUFB2 (2); Cellular respiration > oxidative phosphorylation > NADH dehydrogenase complex > non-core modules > beta subcomplex > component NDUFB3 (1); Cellular respiration > oxidative phosphorylation > NADH dehydrogenase complex > non-core modules > beta subcomplex > component NDUFB4 (1); Cellular respiration > oxidative phosphorylation > NADH dehydrogenase complex > non-core modules > beta subcomplex > component NDUFB7 (2); Cellular respiration > oxidative phosphorylation > NADH dehydrogenase complex > non-core modules > beta subcomplex > component NDUFB8 (2); Cellular respiration > oxidative phosphorylation > NADH dehydrogenase complex > non-core modules > beta subcomplex > component NDUFB9 (2); Cellular respiration > oxidative phosphorylation > NADH dehydrogenase complex > non-core modules > beta subcomplex > component NDUFB10 (2); Cellular respiration > oxidative phosphorylation > NADH dehydrogenase complex > non-core modules > beta subcomplex > component NDUFB11 (2)
